Transport, extracellular in Clostridium saccharoperbutylacetonicum N1 4 HMT (part 2 of 2)
Subsystem of AGORA2 Clostridium saccharoperbutylacetonicum N1 4 HMT, a genome-scale metabolic model of Clostridium saccharoperbutylacetonicum N1 4 HMT, version 2.01. It holds 182 reactions and 264 genes.

78. H2O Transport via Diffusion (H2Ot)
   H2O [extracellular space] <-> H2O [cytosol]
   MetaNetX MNXR98641

79. hydrogen transport (H2td)
   Hydrogen [cytosol] <-> Hydrogen [extracellular space]
   MetaNetX MNXR69200

80. Heme transport via ABC system (HEMEti), EC 3.6.3.41
   ATP [cytosol] + H2O [cytosol] + Protoheme [extracellular space] -> ADP [cytosol] + H+ [cytosol] + Protoheme [cytosol] + phosphate [cytosol]
   MetaNetX MNXR76153

81. hexanesulfonate transport via ABC system (HEXSabc)
   ATP [cytosol] + H2O [cytosol] + hexanesulfonate [extracellular space] -> ADP [cytosol] + H+ [cytosol] + hexanesulfonate [cytosol] + phosphate [cytosol]
   Genes: unknown gene and (g.32397.CDS.1702 or g.32397.CDS.1449) and g.32397.CDS.1294
   MetaNetX MNXR79916

82. Mercury (Hg+2) ABC transporter (HG2abc)
   ATP [cytosol] + H2O [cytosol] + Hg2+ [cytosol] -> ADP [cytosol] + H+ [cytosol] + Hg2+ [extracellular space] + phosphate [cytosol]
   Genes: g.32397.CDS.5886
   MetaNetX MNXR2956

83. H+/K+ Gastric/Non-Gastric P-ATPase And ABC ATPase (HKt), EC 3.6.3.10, 3.6.3.12
   ATP [cytosol] + H2O [cytosol] + potassium [extracellular space] -> ADP [cytosol] + H+ [extracellular space] + potassium [cytosol] + phosphate [cytosol]
   Genes: g.32397.CDS.38 or g.32397.CDS.499 or g.32397.CDS.784
   MetaNetX MNXR100657

84. potassium transport via uniport reversible (facilitated diffusion) (Kt1r)
   potassium [extracellular space] <-> potassium [cytosol]
   MetaNetX MNXR3189

85. Hypoxanthine Transport (HYXNt)
   Hypoxanthine [extracellular space] <-> Hypoxanthine [cytosol]
   Genes: g.32397.CDS.3984
   MetaNetX MNXR100749

86. L-isoleucine transport via ABC system (ILEabc)
   ATP [cytosol] + H2O [cytosol] + L-isoleucine [extracellular space] -> ADP [cytosol] + H+ [cytosol] + L-isoleucine [cytosol] + phosphate [cytosol]
   Genes: 931276.5.3567_24.peg or 931276.5.3568_25.peg or 931276.5.3569_26.peg or 931276.5.3570_23.peg or 931276.5.3571_22.peg or 931276.5.4046_24.peg or 931276.5.4047_25.peg or 931276.5.4048_26.peg or 931276.5.4049_23.peg or 931276.5.4050_22.peg or 931276.5.5801_22.peg or 931276.5.5802_23.peg or 931276.5.5803_26.peg or 931276.5.5804_25.peg or 931276.5.5805_24.peg
   MetaNetX MNXR3094

87. L-isoleucine reversible transport via proton symport (ILEt2r)
   H+ [extracellular space] + L-isoleucine [extracellular space] <-> H+ [cytosol] + L-isoleucine [cytosol]
   Genes: g.32397.CDS.3137
   MetaNetX MNXR3095

88. Transport of L-Isoleucine  via Sodium Symport (ILEt4)
   L-isoleucine [extracellular space] + Sodium [extracellular space] -> L-isoleucine [cytosol] + Sodium [cytosol]
   Genes: 931276.5.3864_27.peg
   MetaNetX MNXR100823

89. Inulin import through ABC transport system (INULINabc)
   ATP [cytosol] + H2O [cytosol] + Chicory inulin [extracellular space] -> ADP [cytosol] + H+ [cytosol] + Chicory inulin [cytosol] + phosphate [cytosol]

90. isethionate transport via ABC system (ISETACabc)
   ATP [cytosol] + H2O [cytosol] + Isethionic acid [extracellular space] -> ADP [cytosol] + H+ [cytosol] + Isethionic acid [cytosol] + phosphate [cytosol]
   Genes: g.32397.CDS.1294 and unknown gene and (g.32397.CDS.1449 or g.32397.CDS.1702)
   MetaNetX MNXR3136

91. Lactulose transport via proton symport (LACTLt)
   H+ [extracellular space] + Lactulose [extracellular space] <-> H+ [cytosol] + Lactulose [cytosol]

92. lactose transport via ABC system (import) (LCTSabc)
   ATP [cytosol] + H2O [cytosol] + Lactose [extracellular space] -> ADP [cytosol] + H+ [cytosol] + Lactose [cytosol] + phosphate [cytosol]
   MetaNetX MNXR3207

93. L-cysteate transport via ABC system (LCYSTabc)
   L-cysteate(1-) [extracellular space] + ATP [cytosol] + H2O [cytosol] -> L-cysteate(1-) [cytosol] + ADP [cytosol] + H+ [cytosol] + phosphate [cytosol]
   Genes: g.32397.CDS.1294 and (g.32397.CDS.1449 or g.32397.CDS.1702) and unknown gene
   MetaNetX MNXR27800

94. L-leucine transport via ABC system (LEUabc)
   ATP [cytosol] + H2O [cytosol] + L-leucine [extracellular space] -> ADP [cytosol] + H+ [cytosol] + L-leucine [cytosol] + phosphate [cytosol]
   Genes: 931276.5.3567_24.peg or 931276.5.3568_25.peg or 931276.5.3569_26.peg or 931276.5.3570_23.peg or 931276.5.3571_22.peg or 931276.5.4046_24.peg or 931276.5.4047_25.peg or 931276.5.4048_26.peg or 931276.5.4049_23.peg or 931276.5.4050_22.peg or 931276.5.5801_22.peg or 931276.5.5802_23.peg or 931276.5.5803_26.peg or 931276.5.5804_25.peg or 931276.5.5805_24.peg
   MetaNetX MNXR3222

95. L-leucine reversible transport via proton symport (LEUt2r)
   H+ [extracellular space] + L-leucine [extracellular space] <-> H+ [cytosol] + L-leucine [cytosol]
   Genes: g.32397.CDS.3137
   MetaNetX MNXR3223

96. Transport of L-Leucine via Sodium Symport (LEUt4)
   L-leucine [extracellular space] + Sodium [extracellular space] -> L-leucine [cytosol] + Sodium [cytosol]
   Genes: 931276.5.3864_27.peg
   MetaNetX MNXR101056

97. maltohexaose transport via ABC system (MALTHXabc)
   ATP [cytosol] + H2O [cytosol] + Maltohexaose [extracellular space] -> ADP [cytosol] + H+ [cytosol] + Maltohexaose [cytosol] + phosphate [cytosol]
   Genes: (g.32397.CDS.2263 or g.32397.CDS.5106 or g.32397.CDS.343) or (g.32397.CDS.5763 or g.32397.CDS.640) or g.32397.CDS.1462 or (g.32397.CDS.2250 or g.32397.CDS.5214)
   MetaNetX MNXR55687

98. Maltotriose transport via ABC system (MALTTRabc), EC 3.6.3
   ATP [cytosol] + H2O [cytosol] + maltotriose [extracellular space] -> ADP [cytosol] + H+ [cytosol] + maltotriose [cytosol] + phosphate [cytosol]
   Genes: (g.32397.CDS.5214 or g.32397.CDS.2250) and g.32397.CDS.1462 and (g.32397.CDS.5763 or g.32397.CDS.640) and (g.32397.CDS.5106 or g.32397.CDS.2263 or g.32397.CDS.343)
   MetaNetX MNXR55689

99. maltose transport via ABC system (MALTabc), EC 3.6.3.19
   ATP [cytosol] + H2O [cytosol] + Maltose [extracellular space] -> ADP [cytosol] + H+ [cytosol] + Maltose [cytosol] + phosphate [cytosol]
   Genes: g.32397.CDS.1462 or ((g.32397.CDS.4641 or g.32397.CDS.5205) and g.32397.CDS.5637 and g.32397.CDS.5410) or (g.32397.CDS.1462 or g.32397.CDS.5143) or ((g.32397.CDS.2250 or g.32397.CDS.5214) and (g.32397.CDS.2263 or g.32397.CDS.5106 or g.32397.CDS.343) and (g.32397.CDS.5763 or g.32397.CDS.640))
   MetaNetX MNXR3403

100. maltose transport via PEP:Pyr PTS (MALTpts)
   Maltose [extracellular space] + Phosphoenolpyruvate [cytosol] -> Maltose 6-phosphate [cytosol] + Pyruvate [cytosol]
   Genes: g.32397.CDS.790 and (g.32397.CDS.5072 or g.32397.CDS.1891 or g.32397.CDS.5527 or g.32397.CDS.5112) and g.32397.CDS.1541 and (g.32397.CDS.5527 or g.32397.CDS.5072 or g.32397.CDS.1891 or g.32397.CDS.5112)
   MetaNetX MNXR3404

101. mannotriose transport via ABC transporter (MANTRabc)
   ATP [cytosol] + H2O [cytosol] + mannotriose (beta-1,4) [extracellular space] -> ADP [cytosol] + H+ [cytosol] + mannotriose (beta-1,4) [cytosol] + phosphate [cytosol]

102. mannose transport via ABC transporter (MANabc)
   ATP [cytosol] + H2O [cytosol] + D-Mannose [extracellular space] -> ADP [cytosol] + H+ [cytosol] + D-Mannose [cytosol] + phosphate [cytosol]

103. D-mannose transport via PEP:Pyr PTS (MANpts)
   D-Mannose [extracellular space] + Phosphoenolpyruvate [cytosol] -> D-Mannose 6-phosphate [cytosol] + Pyruvate [cytosol]
   Genes: (g.32397.CDS.4921 or g.32397.CDS.5335) or (g.32397.CDS.1541 and (g.32397.CDS.4983 or g.32397.CDS.5057) and g.32397.CDS.790 and (g.32397.CDS.5673 or g.32397.CDS.5141) and (g.32397.CDS.5482 or g.32397.CDS.5141))
   MetaNetX MNXR3429

104. melibiose transport via ABC system (import) (MELIBabc)
   ATP [cytosol] + H2O [cytosol] + Melibiose [extracellular space] -> ADP [cytosol] + H+ [cytosol] + Melibiose [cytosol] + phosphate [cytosol]

105. Melibiose transport in via symport, reversible (MELIBt2r)
   H+ [extracellular space] + Melibiose [extracellular space] <-> H+ [cytosol] + Melibiose [cytosol]
   Genes: g.32397.CDS.3544
   MetaNetX MNXR3479

106. Methanol Diffusion (MEOHt2)
   methanol [extracellular space] <-> methanol [cytosol]
   MetaNetX MNXR101464

107. L-methionyl-L-alanine transport via ABC system (METALAabc)
   ATP [cytosol] + H2O [cytosol] + L-methionyl-L-alanine [extracellular space] -> ADP [cytosol] + H+ [cytosol] + L-methionyl-L-alanine [cytosol] + phosphate [cytosol]
   Genes: (g.32397.CDS.660 or g.32397.CDS.5810 or g.32397.CDS.2130 or g.32397.CDS.1230 or g.32397.CDS.1208) or (g.32397.CDS.1820 or g.32397.CDS.978 or g.32397.CDS.2662 or g.32397.CDS.5132) or (g.32397.CDS.5022 or g.32397.CDS.2304 or g.32397.CDS.1089 or g.32397.CDS.687 or g.32397.CDS.1077) or g.32397.CDS.280 or (g.32397.CDS.159 or g.32397.CDS.2619 or g.32397.CDS.1676 or g.32397.CDS.1700 or g.32397.CDS.5742)
   MetaNetX MNXR79907

108. D-methionine transport via ABC system (METDabc)
   ATP [cytosol] + H2O [cytosol] + D-Methionine [extracellular space] -> ADP [cytosol] + H+ [cytosol] + D-Methionine [cytosol] + phosphate [cytosol]
   Genes: unknown gene and (g.32397.CDS.993 or g.32397.CDS.5099 or g.32397.CDS.2545) and (g.32397.CDS.1025 or g.32397.CDS.5322 or g.32397.CDS.2264)
   MetaNetX MNXR3489

109. L-methionine S-oxide transport via ABC system (METSOX1abc)
   ATP [cytosol] + H2O [cytosol] + L-Methionine Sulfoxide [extracellular space] -> ADP [cytosol] + H+ [cytosol] + L-Methionine Sulfoxide [cytosol] + phosphate [cytosol]
   Genes: (g.32397.CDS.2545 or g.32397.CDS.5099 or g.32397.CDS.993) and (g.32397.CDS.1025 or g.32397.CDS.5322 or g.32397.CDS.2264) and unknown gene
   MetaNetX MNXR3496

110. L-methionine R-oxide transport via ABC system (METSOX2abc)
   ATP [cytosol] + H2O [cytosol] + L-methionine-R-sulfoxide [extracellular space] -> ADP [cytosol] + H+ [cytosol] + L-methionine-R-sulfoxide [cytosol] + phosphate [cytosol]
   Genes: (g.32397.CDS.5099 or g.32397.CDS.2545 or g.32397.CDS.993) and (g.32397.CDS.1025 or g.32397.CDS.5322 or g.32397.CDS.2264) and unknown gene
   MetaNetX MNXR27805

111. L-methionine transport via ABC system (METabc)
   ATP [cytosol] + H2O [cytosol] + L-methionine [extracellular space] -> ADP [cytosol] + H+ [cytosol] + L-methionine [cytosol] + phosphate [cytosol]
   Genes: 931276.5.1132_23.peg or 931276.5.1385_23.peg or 931276.5.1386_24.peg or 931276.5.1387_25.peg or 931276.5.1836_23.peg or 931276.5.1928_25.peg or 931276.5.1929_23.peg or 931276.5.1930_24.peg or 931276.5.5146_25.peg or 931276.5.5147_24.peg or 931276.5.5148_23.peg
   MetaNetX MNXR3503

112. Menaquinone Secretion/ Uptake (Menaquinone 8) (MK8t)
   Menaquinone 8 [cytosol] <-> Menaquinone 8 [extracellular space]

113. mannitol transport via PEP:Pyr PTS (MNLpts)
   D-Mannitol [extracellular space] + Phosphoenolpyruvate [cytosol] -> D-Mannitol 1-phosphate [cytosol] + Pyruvate [cytosol]
   Genes: g.32397.CDS.2014 and g.32397.CDS.1541 and g.32397.CDS.2178 and g.32397.CDS.790 and g.32397.CDS.2014
   MetaNetX MNXR38088

114. manganese transport in via proton symport (MNt2)
   H+ [extracellular space] + Mn2+ [extracellular space] -> H+ [cytosol] + Mn2+ [cytosol]
   Genes: g.32397.CDS.1554 or g.32397.CDS.4628
   MetaNetX MNXR69476

115. molybdate transport via ABC system (MOBDabc), EC 3.6.3.29
   ATP [cytosol] + H2O [cytosol] + Molybdate [extracellular space] -> ADP [cytosol] + H+ [cytosol] + Molybdate [cytosol] + phosphate [cytosol]
   Genes: g.32397.CDS.3594
   MetaNetX MNXR3623

116. MOPS transport via ABC system (MOPSabc)
   ATP [cytosol] + H2O [cytosol] + 3-(n-Morpholino)Propanesulfonic Acid [extracellular space] -> ADP [cytosol] + H+ [cytosol] + 3-(n-Morpholino)Propanesulfonic Acid [cytosol] + phosphate [cytosol]
   Genes: g.32397.CDS.1294 and (g.32397.CDS.1702 or g.32397.CDS.1449) and unknown gene
   MetaNetX MNXR79918

117. methanesulfonate transport via ABC system (periplasm) (MSO3abc)
   ATP [cytosol] + H2O [cytosol] + methanesulfonate [extracellular space] -> ADP [cytosol] + H+ [cytosol] + methanesulfonate [cytosol] + phosphate [cytosol]
   Genes: (g.32397.CDS.1449 or g.32397.CDS.1702) and unknown gene and g.32397.CDS.1294
   MetaNetX MNXR3635

118. Nicotinic acid transport in via ABC transporter (NACabc)
   ATP [cytosol] + H2O [cytosol] + Nicotinate [extracellular space] -> ADP [cytosol] + H+ [cytosol] + Nicotinate [cytosol] + phosphate [cytosol]
   Genes: 931276.5.4441.peg

119. Sodium Proton Antiporter (H:Na Is 1:1) (NAt3_1)
   H+ [extracellular space] + Sodium [cytosol] <-> H+ [cytosol] + Sodium [extracellular space]
   Genes: g.32397.CDS.2769 or g.32397.CDS.4173 or (unknown gene and g.32397.CDS.4173)
   MetaNetX MNXR101803

120. Transport of Ammonium ion (NH4tb), EC 3.2.1.18
   Ammonium [extracellular space] <-> Ammonium [cytosol]
   MetaNetX MNXR82602

121. nickel transport via ABC system (NIabc), EC 3.6.3.24
   ATP [cytosol] + H2O [cytosol] + nickel [extracellular space] -> ADP [cytosol] + H+ [cytosol] + nickel [cytosol] + phosphate [cytosol]
   Genes: g.32397.CDS.4437
   MetaNetX MNXR19978

122. nitrate transport in via proton symport (NO3t2)
   H+ [extracellular space] + Nitrate [extracellular space] -> H+ [cytosol] + Nitrate [cytosol]
   Genes: g.32397.CDS.3336
   MetaNetX MNXR3846

123. nitrate transport in via nitrite antiport (NO3t7)
   Nitrite [cytosol] + Nitrate [extracellular space] -> Nitrite [extracellular space] + Nitrate [cytosol]
   Genes: 931276.5.3025_9.peg

124. O2 Transport (Diffusion) (O2t)
   O2 [extracellular space] <-> O2 [cytosol]
   MetaNetX MNXR102090

125. Lead (Pb+2) ABC transporter (PBt)
   ATP [cytosol] + H2O [cytosol] + Lead [cytosol] -> ADP [cytosol] + H+ [cytosol] + Lead [extracellular space] + phosphate [cytosol]
   Genes: g.32397.CDS.5886
   MetaNetX MNXR94339

126. p-cresol transport via proton symport (PCRESOLt2r)
   H+ [extracellular space] + p-Cresol [extracellular space] <-> H+ [cytosol] + p-Cresol [cytosol]

127. pimelate transport via diffusion, reversible (PIMEtr)
   Pimelate [extracellular space] <-> Pimelate [cytosol]

128. phosphate transport via ABC system (PIabc), EC 3.6.3.27
   ATP [cytosol] + H2O [cytosol] + phosphate [extracellular space] -> ADP [cytosol] + H+ [cytosol] + 2 phosphate [cytosol]
   Genes: g.32397.CDS.966 and g.32397.CDS.1065 and g.32397.CDS.1384 and g.32397.CDS.1165
   MetaNetX MNXR4293

129. Transport of Orthophosphate (PIt6b), EC 3.2.1.18
   H+ [extracellular space] + phosphate [extracellular space] <-> H+ [cytosol] + phosphate [cytosol]
   Genes: g.32397.CDS.3411
   MetaNetX MNXR4295

130. Pantothenate transport via ECF transporter (PNTOabc)
   ATP [cytosol] + H2O [cytosol] + (R)-Pantothenate [extracellular space] -> ADP [cytosol] + H+ [cytosol] + phosphate [cytosol] + (R)-Pantothenate [cytosol]
   Genes: 931276.5.5133.peg

131. Diphosphate exporter (PPIte)
   Diphosphate [cytosol] -> Diphosphate [extracellular space]
   Genes: g.32397.CDS.3411

132. L-proline transport via ABC system (PROabc)
   ATP [cytosol] + H2O [cytosol] + L-proline [extracellular space] -> ADP [cytosol] + H+ [cytosol] + phosphate [cytosol] + L-proline [cytosol]
   Genes: g.32397.CDS.4091
   MetaNetX MNXR4453

133. Pyridoxamine transport via ECF transporter (PYDAMabc)
   ATP [cytosol] + H2O [cytosol] + Pyridoxamine [extracellular space] -> ADP [cytosol] + H+ [cytosol] + phosphate [cytosol] + Pyridoxamine [cytosol]

134. Pyridoxine transport via ECF transporter (PYDXNabc)
   ATP [cytosol] + H2O [cytosol] + Pyridoxine [extracellular space] -> ADP [cytosol] + H+ [cytosol] + phosphate [cytosol] + Pyridoxine [cytosol]
   Genes: 931276.5.815_18.peg

135. Pyridoxal transport via ECF transporter (PYDXabc)
   ATP [cytosol] + H2O [cytosol] + Pyridoxal [extracellular space] -> ADP [cytosol] + H+ [cytosol] + phosphate [cytosol] + Pyridoxal [cytosol]

136. raffinose transport via ABC system (import) (RAFFabc)
   ATP [cytosol] + H2O [cytosol] + Raffinose [extracellular space] -> ADP [cytosol] + H+ [cytosol] + phosphate [cytosol] + Raffinose [cytosol]

137. riboflavin transport in via proton symport reversible (RIBFLVt2r)
   H+ [extracellular space] + Riboflavin [extracellular space] <-> H+ [cytosol] + Riboflavin [cytosol]
   Genes: g.32397.CDS.236
   MetaNetX MNXR4624

138. Riboflavin Transport (ATP Dependent) (RIBFLVt3)
   ATP [cytosol] + H2O [cytosol] + Riboflavin [extracellular space] -> ADP [cytosol] + H+ [cytosol] + phosphate [cytosol] + Riboflavin [cytosol]
   Genes: 931276.5.674.peg
   MetaNetX MNXR104031

139. salicin transport via PEP:Pyr PTS (SALCpts)
   Phosphoenolpyruvate [cytosol] + Salicin [extracellular space] -> Pyruvate [cytosol] + Salicin 6-phosphate [cytosol]
   Genes: g.32397.CDS.790 and (g.32397.CDS.2839 or g.32397.CDS.5829 or g.32397.CDS.4704 or g.32397.CDS.5295 or g.32397.CDS.2561 or g.32397.CDS.1842 or g.32397.CDS.137 or g.32397.CDS.3867) and g.32397.CDS.1541 and (g.32397.CDS.137 or g.32397.CDS.1842 or g.32397.CDS.3867 or g.32397.CDS.5829 or g.32397.CDS.2839 or g.32397.CDS.2561 or g.32397.CDS.4704 or g.32397.CDS.5295) and (g.32397.CDS.137 or g.32397.CDS.1842 or g.32397.CDS.3867 or g.32397.CDS.2839 or g.32397.CDS.5829 or g.32397.CDS.4704 or g.32397.CDS.5295 or g.32397.CDS.2561)
   MetaNetX MNXR55898

140. D sorbitol transport via PEPPyr PTS (SBTpts)
   Phosphoenolpyruvate [cytosol] + D-glucitol [extracellular space] -> Pyruvate [cytosol] + D-Sorbitol 6-phosphate [cytosol]
   Genes: unknown genes and g.32397.CDS.1541 and unknown gene and g.32397.CDS.790
   MetaNetX MNXR4785

141. L-serine reversible transport via proton symport (SERt2r)
   H+ [extracellular space] + L-serine [extracellular space] <-> H+ [cytosol] + L-serine [cytosol]
   Genes: g.32397.CDS.4524 or g.32397.CDS.3943 or g.32397.CDS.2059
   MetaNetX MNXR104352

142. Siroheme transport via ABC system (SHEMEabc)
   ATP [cytosol] + H2O [cytosol] + Siroheme [extracellular space] -> ADP [cytosol] + H+ [cytosol] + phosphate [cytosol] + Siroheme [cytosol]

143. sulfate transport in via proton symport (SO4t2)
   H+ [extracellular space] + sulfate [extracellular space] <-> H+ [cytosol] + sulfate [cytosol]
   Genes: g.32397.CDS.5203
   MetaNetX MNXR4870

144. succinate transport via proton symport (SUCCt2r)
   H+ [extracellular space] + Succinate [extracellular space] <-> H+ [cytosol] + Succinate [cytosol]
   MetaNetX MNXR4949

145. sucrose transport via PEP:Pyr PTS (SUCpts), EC 2.7.1.69
   Phosphoenolpyruvate [cytosol] + Sucrose [extracellular space] -> Pyruvate [cytosol] + Sucrose 6-phosphate [cytosol]
   Genes: g.32397.CDS.790 and g.32397.CDS.1541 and g.32397.CDS.5863 and g.32397.CDS.5863
   MetaNetX MNXR4963

146. sulfoacetate transport via ABC system (SULFACabc)
   ATP [cytosol] + H2O [cytosol] + sulfoacetate [extracellular space] -> ADP [cytosol] + H+ [cytosol] + phosphate [cytosol] + sulfoacetate [cytosol]
   Genes: (g.32397.CDS.1449 or g.32397.CDS.1702) and unknown gene and g.32397.CDS.1294
   MetaNetX MNXR4964

147. sulfate transport via ABC system (SULabc), EC 3.6.3.25
   ATP [cytosol] + H2O [cytosol] + sulfate [extracellular space] -> ADP [cytosol] + H+ [cytosol] + phosphate [cytosol] + sulfate [cytosol]
   Genes: g.32397.CDS.3207 and g.32397.CDS.3586 and g.32397.CDS.3767 and g.32397.CDS.3515
   MetaNetX MNXR4968

148. taurine transport via ABC system (TAURabc), EC 3.6.3.36
   ATP [cytosol] + H2O [cytosol] + Taurine [extracellular space] -> ADP [cytosol] + H+ [cytosol] + phosphate [cytosol] + Taurine [cytosol]
   Genes: ((g.32397.CDS.1702 or g.32397.CDS.1449) and unknown gene and g.32397.CDS.1294) or g.32397.CDS.1445 or g.32397.CDS.3965
   MetaNetX MNXR4988

149. thiamine transport via ABC system (THMabc)
   ATP [cytosol] + H2O [cytosol] + Thiamin [extracellular space] -> ADP [cytosol] + H+ [cytosol] + phosphate [cytosol] + Thiamin [cytosol]
   Genes: 931276.5.2861_25.peg or 931276.5.2862_24.peg or 931276.5.2863_23.peg or 931276.5.994_25.peg or 931276.5.995_24.peg
   MetaNetX MNXR5051

150. trehalose transport via PEP:Pyr PTS (TREpts), EC 2.7.1.69
   Phosphoenolpyruvate [cytosol] + Trehalose [extracellular space] -> Pyruvate [cytosol] + alpha,alpha-Trehalose 6-phosphate [cytosol]
   Genes: g.32397.CDS.1541 and g.32397.CDS.2016 and g.32397.CDS.790 and g.32397.CDS.2016
   MetaNetX MNXR5126

151. L-tryptophan reversible transport via proton symport (TRPt2r)
   H+ [extracellular space] + L-tryptophan [extracellular space] <-> H+ [cytosol] + L-tryptophan [cytosol]
   Genes: 931276.5.5128_18.peg
   MetaNetX MNXR5145

152. thiosulfate transport via ABC system (TSULabc), EC 3.6.3.25
   ATP [cytosol] + H2O [cytosol] + thiosulfate(2-) [extracellular space] -> ADP [cytosol] + H+ [cytosol] + phosphate [cytosol] + thiosulfate(2-) [cytosol]
   Genes: g.32397.CDS.3767 or g.32397.CDS.3207
   MetaNetX MNXR5156

153. uracil transport in via proton symport reversible (URAt2r)
   H+ [extracellular space] + uracil [extracellular space] <-> H+ [cytosol] + uracil [cytosol]
   Genes: g.32397.CDS.2020
   MetaNetX MNXR5294

154. L-valine transport via ABC system (VALabc)
   ATP [cytosol] + H2O [cytosol] + L-valine [extracellular space] -> ADP [cytosol] + H+ [cytosol] + phosphate [cytosol] + L-valine [cytosol]
   Genes: 931276.5.3567_24.peg or 931276.5.3568_25.peg or 931276.5.3569_26.peg or 931276.5.3570_23.peg or 931276.5.3571_22.peg or 931276.5.4046_24.peg or 931276.5.4047_25.peg or 931276.5.4048_26.peg or 931276.5.4049_23.peg or 931276.5.4050_22.peg or 931276.5.5801_22.peg or 931276.5.5802_23.peg or 931276.5.5803_26.peg or 931276.5.5804_25.peg or 931276.5.5805_24.peg
   MetaNetX MNXR5322

155. L-valine reversible transport via proton symport (VALt2r)
   H+ [extracellular space] + L-valine [extracellular space] <-> H+ [cytosol] + L-valine [cytosol]
   Genes: g.32397.CDS.3137
   MetaNetX MNXR5323

156. L-Valine Transport in via Sodium Symport (VALt4)
   Sodium [extracellular space] + L-valine [extracellular space] -> Sodium [cytosol] + L-valine [cytosol]
   Genes: 931276.5.3864_27.peg
   MetaNetX MNXR105189

157. D-xylose transport via ABC system (XYLabc)
   ATP [cytosol] + H2O [cytosol] + aldehydo-D-xylose [extracellular space] -> ADP [cytosol] + H+ [cytosol] + phosphate [cytosol] + aldehydo-D-xylose [cytosol]
   Genes: g.32397.CDS.2841 and g.32397.CDS.2657 and unknown gene
   MetaNetX MNXR79874

158. D-Xylose Reversible Transport (XYLt)
   aldehydo-D-xylose [extracellular space] <-> aldehydo-D-xylose [cytosol]
   Genes: g.32397.CDS.5130 or g.32397.CDS.2055 or g.32397.CDS.2922 or g.32397.CDS.4893
   MetaNetX MNXR105270

159. zinc transport via ABC system (ZNabc), EC 3.6.3.5
   ATP [cytosol] + H2O [cytosol] + Zinc [extracellular space] -> ADP [cytosol] + H+ [cytosol] + phosphate [cytosol] + Zinc [cytosol]
   Genes: g.32397.CDS.4040 and (g.32397.CDS.762 or g.32397.CDS.1931 or g.32397.CDS.5199) and g.32397.CDS.3990
   MetaNetX MNXR5385

160. Major Facilitator (Mfs) Tcdb:2.A.18.6.3 (r1144)
   L-glutamate [extracellular space] + Sodium [extracellular space] -> L-glutamate [cytosol] + Sodium [cytosol]
   Genes: g.32397.CDS.2560

161. Major Facilitator(MFS) TCDB:2.A.1.14.6 (r2137)
   Chloride [extracellular space] <-> Chloride [cytosol]
   MetaNetX MNXR1218

162. 7-Aminoclonazepam transport, reversible, hypothetical reaction (t7ACZP)
   7-Aminoclonazepam [extracellular space] <-> 7-Aminoclonazepam [cytosol]

163. 7-Amino Nitrozepam transport, reversible, hypothetical reaction (tANZP)
   7-Amino Nitrozepam [extracellular space] <-> 7-Amino Nitrozepam [cytosol]

164. Chloramphenicol transport, reversible, hypothetical reaction (tCAP)
   Chloramphenicol [extracellular space] <-> Chloramphenicol [cytosol]

165. Clonazepam transport, reversible, hypothetical reaction (tCZP)
   Clonazepam [extracellular space] <-> Clonazepam [cytosol]

166. Transport of 1,4-Dihydroxy-2-naphthoate, hypothetical reaction (tDHNA)
   1,4-Dihydroxy-2-naphthoate [extracellular space] <-> 1,4-Dihydroxy-2-naphthoate [cytosol]

167. Nitrosochloramphenicol transport, reversible, hypothetical reaction (tNCAP)
   Nitrosochloramphenicol [extracellular space] <-> Nitrosochloramphenicol [cytosol]

168. Nitrazepam transport, reversible, hypothetical reaction (tNZP)
   Nitrazepam, Benzalin, Neozepam [extracellular space] <-> Nitrazepam, Benzalin, Neozepam [cytosol]

169. Copper transport via ABC system (Cuabc), EC 3.6.3.4
   ATP [cytosol] + Cu2+ [extracellular space] + H2O [cytosol] -> ADP [cytosol] + Cu2+ [cytosol] + H+ [cytosol] + phosphate [cytosol]
   Genes: g.32397.CDS.5886
   MetaNetX MNXR19990

170. Copper export via ATPase (Cut1), EC 3.6.3, 3.6.3.4
   ATP [cytosol] + Cu2+ [cytosol] + H2O [cytosol] -> ADP [cytosol] + Cu2+ [extracellular space] + H+ [cytosol] + phosphate [cytosol]
   Genes: g.32397.CDS.5886
   MetaNetX MNXR19990

171. malate-H+/na1[c]-lactate antiporter (L_LACNa1t)
   2 H+ [extracellular space] + L-lactate [cytosol] + L-malate [extracellular space] + Sodium [cytosol] <-> 2 H+ [cytosol] + L-lactate [extracellular space] + L-malate [cytosol] + Sodium [extracellular space]
   Genes: g.32397.CDS.4431
   MetaNetX MNXR27803

172. L-lactate reversible transport in via proton symport irreversible (L_LACt2)
   H+ [extracellular space] + L-lactate [extracellular space] -> H+ [cytosol] + L-lactate [cytosol]
   Genes: g.32397.CDS.4293 or g.32397.CDS.282

173. Na+ lactate / malate H+ antiporter (MALLACDt)
   H+ [cytosol] + D-lactate [extracellular space] + L-malate [cytosol] + Sodium [extracellular space] <-> H+ [extracellular space] + D-lactate [cytosol] + L-malate [extracellular space] + Sodium [cytosol]
   Genes: g.32397.CDS.4431
   MetaNetX MNXR27595

174. na1[c]/malate symporter (MALNAt)
   L-malate [extracellular space] + Sodium [extracellular space] <-> L-malate [cytosol] + Sodium [cytosol]
   Genes: g.32397.CDS.4431
   MetaNetX MNXR27594

175. magnesium transport via ABC system (MG2abc), EC 3.6.3.2
   ATP [cytosol] + H2O [cytosol] + magnesium [extracellular space] -> ADP [cytosol] + H+ [cytosol] + magnesium [cytosol] + phosphate [cytosol]
   MetaNetX MNXR3513

176. magnesium transport in/out via permease (no H+) (MGt5)
   magnesium [cytosol] <-> magnesium [extracellular space]
   Genes: g.32397.CDS.2955 or g.32397.CDS.3708
   MetaNetX MNXR3516

177. Putrescine-ABC transport (PTRCabc), EC 3.6.3.31
   ATP [cytosol] + H2O [cytosol] + Putrescine [extracellular space] -> ADP [cytosol] + H+ [cytosol] + phosphate [cytosol] + Putrescine [cytosol]
   Genes: unknown gene and g.32397.CDS.3073 and g.32397.CDS.3298 and g.32397.CDS.3571 and g.32397.CDS.3338 and unknown genes
   MetaNetX MNXR29076

178. putrescine excretion (cytosol to extracellular) (PTRCtex2)
   Putrescine [cytosol] -> Putrescine [extracellular space]

179. D-ribose transport out via ABC system (RIBABCte)
   ATP [cytosol] + H2O [cytosol] + D-ribose [cytosol] -> ADP [cytosol] + H+ [cytosol] + phosphate [cytosol] + D-ribose [extracellular space]
   Genes: unknown genes and g.32397.CDS.2443 and unknown gene
   MetaNetX MNXR69860

180. D-ribose transport via ABC system (RIBabc), EC 3.6.3.17
   ATP [cytosol] + H2O [cytosol] + D-ribose [extracellular space] -> ADP [cytosol] + H+ [cytosol] + phosphate [cytosol] + D-ribose [cytosol]
   Genes: unknown gene and g.32397.CDS.2443 and unknown genes
   MetaNetX MNXR69860

181. spermidine transport via ABC system (SPMDabc), EC 3.6.3.31
   ATP [cytosol] + H2O [cytosol] + Spermidine [extracellular space] -> ADP [cytosol] + H+ [cytosol] + phosphate [cytosol] + Spermidine [cytosol]
   Genes: unknown gene and g.32397.CDS.3073 and g.32397.CDS.3298 and g.32397.CDS.3571 and g.32397.CDS.3338 and unknown genes
   MetaNetX MNXR29075

182. spermidine excretion (cytosol to extracellular) (SPMDtex2)
   Spermidine [cytosol] -> Spermidine [extracellular space]